# Metabolism of xenobiotics by cytochrome P450 - Acromyrmex echinatior (Panamanian leafcutter ant)
KEGG pathway aec00980
Organism: Acromyrmex echinatior (Panamanian leafcutter ant) (Eukaryotes > Animals > Insects > Hymenoptera)
Derived from the reference map by orthology, which does not show that the pathway is active here.
Class: Metabolism > Xenobiotics biodegradation and metabolism

Reactions
- (1R,2S)-Naphthalene 1,2-oxide => (1R)-Hydroxy-(2R)-glutathionyl-1,2-dihydronaphthalene. (1R,2S)-Naphthalene 1,2-oxide + Glutathione <=> (1R)-Hydroxy-(2R)-glutathionyl-1,2-dihydronaphthalene (R07002, EC 2.5.1.18). Catalysed by glutathione S-transferase: 105144150, 105153503, 105153504, gfzf (105154661), 105153449, 105153450, 105151056, 105150678, 105147707; prostaglandin-H2 D-isomerase / glutathione transferase: 105146708, 105145604, 105146201, 105146187, 105146193.
- 1,2-Dihydronaphthalene-1,2-diol => Naphthalene-1,2-diol. 1,2-Dihydronaphthalene-1,2-diol + NADP+ <=> Naphthalene-1,2-diol + NADPH + H+ (R07015, EC 1.3.1.20). Catalysed by dihydrodiol dehydrogenase / D-xylose 1-dehydrogenase (NADP): 105154186.
- (1S,2R)-Naphthalene 1,2-oxide => (1R)-Glutathionyl-(2R)-hydroxy-1,2-dihydronaphthalene. (1S,2R)-Naphthalene 1,2-oxide + Glutathione <=> (1R)-Glutathionyl-(2R)-hydroxy-1,2-dihydronaphthalene (R07003, EC 2.5.1.18). Catalysed by glutathione S-transferase: 105144150, 105153503, 105153504, gfzf, 105153449, 105153450, 105151056, 105150678, 105147707; prostaglandin-H2 D-isomerase / glutathione transferase: 105146708, 105145604, 105146201, 105146187, 105146193.
- (1S,2R)-Naphthalene 1,2-oxide => (1S)-Hydroxy-(2S)-glutathionyl-1,2-dihydronaphthalene. (1S,2R)-Naphthalene 1,2-oxide + Glutathione <=> (1S)-Hydroxy-(2S)-glutathionyl-1,2-dihydronaphthalene (R07004, EC 2.5.1.18). Catalysed by glutathione S-transferase: 105144150, 105153503, 105153504, gfzf, 105153449, 105153450, 105151056, 105150678, 105147707; prostaglandin-H2 D-isomerase / glutathione transferase: 105146708, 105145604, 105146201, 105146187, 105146193.
- 1-Nitronaphthalene-7,8-oxide => 1-Nitro-7-hydroxy-8-glutathionyl-7,8-dihydronaphthalene. 1-Nitronaphthalene-7,8-oxide + Glutathione <=> 1-Nitro-7-hydroxy-8-glutathionyl-7,8-dihydronaphthalene (R07023, EC 2.5.1.18). Catalysed by glutathione S-transferase: 105144150, 105153503, 105153504, gfzf, 105153449, 105153450, 105151056, 105150678, 105147707; prostaglandin-H2 D-isomerase / glutathione transferase: 105146708, 105145604, 105146201, 105146187, 105146193.
- 1-Nitronaphthalene-7,8-oxide => 1-Nitro-7-glutathionyl-8-hydroxy-7,8-dihydronaphthalene. 1-Nitronaphthalene-7,8-oxide + Glutathione <=> 1-Nitro-7-glutathionyl-8-hydroxy-7,8-dihydronaphthalene (R07024, EC 2.5.1.18). Catalysed by glutathione S-transferase: 105144150, 105153503, 105153504, gfzf, 105153449, 105153450, 105151056, 105150678, 105147707; prostaglandin-H2 D-isomerase / glutathione transferase: 105146708, 105145604, 105146201, 105146187, 105146193.
- 1-Nitronaphthalene-5,6-oxide => 1-Nitro-5-hydroxy-6-glutathionyl-5,6-dihydronaphthalene. 1-Nitronaphthalene-5,6-oxide + Glutathione <=> 1-Nitro-5-hydroxy-6-glutathionyl-5,6-dihydronaphthalene (R07025, EC 2.5.1.18). Catalysed by glutathione S-transferase: 105144150, 105153503, 105153504, gfzf, 105153449, 105153450, 105151056, 105150678, 105147707; prostaglandin-H2 D-isomerase / glutathione transferase: 105146708, 105145604, 105146201, 105146187, 105146193.
- 1-Nitronaphthalene-5,6-oxide => 1-Nitro-5-glutathionyl-6-hydroxy-5,6-dihydronaphthalene. 1-Nitronaphthalene-5,6-oxide + Glutathione <=> 1-Nitro-5-glutathionyl-6-hydroxy-5,6-dihydronaphthalene (R07026, EC 2.5.1.18). Catalysed by glutathione S-transferase: 105144150, 105153503, 105153504, gfzf, 105153449, 105153450, 105151056, 105150678, 105147707; prostaglandin-H2 D-isomerase / glutathione transferase: 105146708, 105145604, 105146201, 105146187, 105146193.
- Bromobenzene-3,4-oxide => 3,4-Dihydro-3-hydroxy-4-S-glutathionyl bromobenzene. Bromobenzene-3,4-oxide + Glutathione <=> 3,4-Dihydro-3-hydroxy-4-S-glutathionyl bromobenzene (R07069, EC 2.5.1.18). Catalysed by glutathione S-transferase: 105144150, 105153503, 105153504, gfzf, 105153449, 105153450, 105151056, 105150678, 105147707; prostaglandin-H2 D-isomerase / glutathione transferase: 105146708, 105145604, 105146201, 105146187, 105146193.
- Bromobenzene-2,3-oxide => 2,3-Dihydro-2-S-glutathionyl-3-hydroxy bromobenzene. Bromobenzene-2,3-oxide + Glutathione <=> 2,3-Dihydro-2-S-glutathionyl-3-hydroxy bromobenzene (R07070, EC 2.5.1.18). Catalysed by glutathione S-transferase: 105144150, 105153503, 105153504, gfzf, 105153449, 105153450, 105151056, 105150678, 105147707; prostaglandin-H2 D-isomerase / glutathione transferase: 105146708, 105145604, 105146201, 105146187, 105146193.
- Benzo[a]pyrene-7,8-dihydrodiol => 7,8-Dihydro-7-hydroxy-8-S-glutathionyl-benzo[a]pyrene. Benzo[a]pyrene-7,8-dihydrodiol + Glutathione <=> 7,8-Dihydro-7-hydroxy-8-S-glutathionyl-benzo[a]pyrene + H2O (R07084, EC 2.5.1.18). Catalysed by glutathione S-transferase: 105144150, 105153503, 105153504, gfzf, 105153449, 105153450, 105151056, 105150678, 105147707; prostaglandin-H2 D-isomerase / glutathione transferase: 105146708, 105145604, 105146201, 105146187, 105146193.
- Benzo[a]pyrene-4,5-oxide => 4,5-Dihydro-4-hydroxy-5-S-glutathionyl-benzo[a]pyrene. Benzo[a]pyrene-4,5-oxide + Glutathione <=> 4,5-Dihydro-4-hydroxy-5-S-glutathionyl-benzo[a]pyrene (R07083, EC 2.5.1.18). Catalysed by glutathione S-transferase: 105144150, 105153503, 105153504, gfzf, 105153449, 105153450, 105151056, 105150678, 105147707; prostaglandin-H2 D-isomerase / glutathione transferase: 105146708, 105145604, 105146201, 105146187, 105146193.
- 2,2-Dichloroacetaldehyde => S-(2,2-Dichloro-1-hydroxy)ethyl glutathione. 2,2-Dichloroacetaldehyde + Glutathione <=> S-(2,2-Dichloro-1-hydroxy)ethyl glutathione (R07091, EC 2.5.1.18). Catalysed by glutathione S-transferase: 105144150, 105153503, 105153504, gfzf, 105153449, 105153450, 105151056, 105150678, 105147707; prostaglandin-H2 D-isomerase / glutathione transferase: 105146708, 105145604, 105146201, 105146187, 105146193.
- 1,1-Dichloroethylene epoxide => 2-(S-Glutathionyl)acetyl chloride. 1,1-Dichloroethylene epoxide + Glutathione <=> 2-(S-Glutathionyl)acetyl chloride + Hydrochloric acid (R07092, EC 2.5.1.18). Catalysed by glutathione S-transferase: 105144150, 105153503, 105153504, gfzf, 105153449, 105153450, 105151056, 105150678, 105147707; prostaglandin-H2 D-isomerase / glutathione transferase: 105146708, 105145604, 105146201, 105146187, 105146193.
- 2-(S-Glutathionyl)acetyl chloride => 2-(S-Glutathionyl)acetyl glutathione. 2-(S-Glutathionyl)acetyl chloride + Glutathione <=> 2-(S-Glutathionyl)acetyl glutathione + Hydrochloric acid (R07094, EC 2.5.1.18). Catalysed by glutathione S-transferase: 105144150, 105153503, 105153504, gfzf, 105153449, 105153450, 105151056, 105150678, 105147707; prostaglandin-H2 D-isomerase / glutathione transferase: 105146708, 105145604, 105146201, 105146187, 105146193.
- Chloroacetyl chloride => S-(2-Chloroacetyl)glutathione. Chloroacetyl chloride + Glutathione <=> S-(2-Chloroacetyl)glutathione + Hydrochloric acid (R07093, EC 2.5.1.18). Catalysed by glutathione S-transferase: 105144150, 105153503, 105153504, gfzf, 105153449, 105153450, 105151056, 105150678, 105147707; prostaglandin-H2 D-isomerase / glutathione transferase: 105146708, 105145604, 105146201, 105146187, 105146193.
- Chloral hydrate => Trichloroethanol. Chloral hydrate + NADH + H+ <=> Trichloroethanol + NAD+ + H2O (R07105, EC 1.1.1.1). Catalysed by S-(hydroxymethyl)glutathione dehydrogenase / alcohol dehydrogenase: Fdh (105151776).
- Trichloroethanol <=> Trichloroethanol glucuronide. Trichloroethanol + UDP-glucuronate <=> Trichloroethanol glucuronide + UDP (R07106, EC 2.4.1.17). Catalysed by glucuronosyltransferase: 105144479, 105145964, 105145942, 105147523, 105149876, 105149038, 105149053, Ugt50B3 (105150958), 105150925, 105151544.
- Trichloroethene => S-(1,2-Dichlorovinyl)glutathione. Trichloroethene + Glutathione <=> S-(1,2-Dichlorovinyl)glutathione + Hydrochloric acid (R07100, EC 2.5.1.18). Catalysed by glutathione S-transferase: 105144150, 105153503, 105153504, gfzf, 105153449, 105153450, 105151056, 105150678, 105147707; prostaglandin-H2 D-isomerase / glutathione transferase: 105146708, 105145604, 105146201, 105146187, 105146193.
- 2-Bromoacetaldehyde => S-(Formylmethyl)glutathione. 2-Bromoacetaldehyde + Glutathione <=> S-(Formylmethyl)glutathione + Hydrobromic acid (R07116, EC 2.5.1.18). Catalysed by glutathione S-transferase: 105144150, 105153503, 105153504, gfzf, 105153449, 105153450, 105151056, 105150678, 105147707; prostaglandin-H2 D-isomerase / glutathione transferase: 105146708, 105145604, 105146201, 105146187, 105146193.
- 1,2-Dibromoethane => Glutathione episulfonium ion. 1,2-Dibromoethane + Glutathione + H+ <=> Glutathione episulfonium ion + 2 Hydrobromic acid (R07113, EC 2.5.1.18). Catalysed by glutathione S-transferase: 105144150, 105153503, 105153504, gfzf, 105153449, 105153450, 105151056, 105150678, 105147707; prostaglandin-H2 D-isomerase / glutathione transferase: 105146708, 105145604, 105146201, 105146187, 105146193.
- Aflatoxin B1-exo-8,9-epoxide => Aflatoxin B1exo-8,9-epoxide-GSH. Aflatoxin B1-exo-8,9-epoxide + Glutathione <=> Aflatoxin B1exo-8,9-epoxide-GSH (R09409, EC 2.5.1.18). Catalysed by glutathione S-transferase: 105144150, 105153503, 105153504, gfzf, 105153449, 105153450, 105151056, 105150678, 105147707; prostaglandin-H2 D-isomerase / glutathione transferase: 105146708, 105145604, 105146201, 105146187, 105146193.
- 4-(N-Nitrosomethylamino)-1-(3-pyridyl)-1-butanone => 4-(Methylnitrosamino)-1-(3-pyridyl)-1-butanol. 4-(N-Nitrosomethylamino)-1-(3-pyridyl)-1-butanone + NADPH + H+ <=> 4-(Methylnitrosamino)-1-(3-pyridyl)-1-butanol + NADP+ (R09420, EC 1.1.1.184). Catalysed by carbonyl reductase 1: 105144039, 105150971.
- Links 4-(Methylnitrosamino)-1-(3-pyridyl)-1-butanol and 4-(Methylnitrosamino)-1-(3-pyridyl)-1-butanol glucuronide. 4-(Methylnitrosamino)-1-(3-pyridyl)-1-butanol + UDP-glucuronate <=> 4-(Methylnitrosamino)-1-(3-pyridyl)-1-butanol glucuronide + UDP (R09426, EC 2.4.1.17). Catalysed by glucuronosyltransferase: 105144479, 105145964, 105145942, 105147523, 105149876, 105149038, 105149053, Ugt50B3, 105150925, 105151544.
- Links 4-(Methylnitrosamino)-1-(3-pyridyl)-1-butanol and NNAL-N-glucuronide. 4-(Methylnitrosamino)-1-(3-pyridyl)-1-butanol + UDP-glucuronate <=> NNAL-N-glucuronide + UDP (R09427, EC 2.4.1.17). Catalysed by glucuronosyltransferase: 105144479, 105145964, 105145942, 105147523, 105149876, 105149038, 105149053, Ugt50B3, 105150925, 105151544.
